Organism: Penicillium oxalicum 114-2. Proteins placed by automatic annotation (unreviewed entries).

Member: thymidylate synthase (EC 2.1.1.45). Genes: PDE_05716 (S7ZKE3)
  dUMP + (6R)-5,10-methylene-5,6,7,8-tetrahydrofolate = 7,8-dihydrofolate + dTMP [RHEA:12104]

Pathway: dTTP biosynthesis (pyrimidine metabolism) in Penicillium oxalicum 114-2.
